AGORA2 Leuconostoc citreum LBAE E16: Inositol phosphate metabolism
Organism: Leuconostoc citreum LBAE E16
3 reactions and 1 gene.
Reactions are grouped by the subsystem they have in other AGORA2 strains.

1. Myo-Inositol 1-Phosphatase (MI1PP), EC 3.1.3.25
   H2O + 1D-myo-inositol 1-phosphate(2-) => myo-inositol + phosphate  (cytoplasm)
   Genes: LEUCOE16_RS03900

2. Myo-Inositol 3-Phosphatase (MI3PP), EC 3.1.3.25
   H2O + 1D-myo-inositol 3-phosphate(2-) => myo-inositol + phosphate  (cytoplasm)
   Genes: LEUCOE16_RS03900

3. Myo-Inositol 4-Phosphatase (MI4PP), EC 3.1.3.25
   H2O + 1D-myo-inositol 4-phosphate(2-) => myo-inositol + phosphate  (cytoplasm)
   Genes: LEUCOE16_RS03900